Haecon_GEMv07 (haecon-GEM): Fatty acid elongation (odd-chain)
Organism: Haemonchus contortus
12 reactions and 5 genes.

1. MAR02259
   H+ + heptadecanoyl-CoA + malonyl-CoA → 3-oxononadecanoyl-CoA + CO2 + CoA  (cytosol)
   Genes: V3C99_007688
   Evidence: PMID 10479480

2. MAR02260
   3-oxononadecanoyl-CoA + H+ + NADPH → 3-hydroxynonadecanoyl-CoA + NADP+  (cytosol)
   Genes: V3C99_001435
   Evidence: PMID 10479480

3. MAR02261
   3-hydroxynonadecanoyl-CoA → (2E)-nonadecenoyl-CoA + H2O  (cytosol)
   Genes: V3C99_009505 or V3C99_017723
   Evidence: PMID 10479480

4. MAR02262
   (2E)-nonadecenoyl-CoA + H+ + NADPH → NADP+ + nonadecanoyl-CoA  (cytosol)
   Genes: V3C99_012046
   Evidence: PMID 10479480

5. MAR02263
   H+ + malonyl-CoA + nonadecanoyl-CoA → 3-oxoheneicosanoyl-CoA + CO2 + CoA  (cytosol)
   Genes: V3C99_007688
   Evidence: PMID 10479480

6. MAR02264
   3-oxoheneicosanoyl-CoA + H+ + NADPH → 3-hydroxyheneicosanoyl-CoA + NADP+  (cytosol)
   Genes: V3C99_001435
   Evidence: PMID 10479480

7. MAR02265
   3-hydroxyheneicosanoyl-CoA → (2E)-heneicosenoyl-CoA + H2O  (cytosol)
   Genes: V3C99_009505 or V3C99_017723
   Evidence: PMID 10479480

8. MAR02266
   (2E)-heneicosenoyl-CoA + H+ + NADPH → heneicosanoyl-CoA + NADP+  (cytosol)
   Genes: V3C99_012046
   Evidence: PMID 10479480

9. MAR02267
   H+ + heneicosanoyl-CoA + malonyl-CoA → 3-oxotricosanoyl-CoA + CO2 + CoA  (cytosol)
   Genes: V3C99_007688
   Evidence: PMID 10479480

10. MAR02268
   3-oxotricosanoyl-CoA + H+ + NADPH → 3-hydroxytricosanoyl-CoA + NADP+  (cytosol)
   Genes: V3C99_001435
   Evidence: PMID 10479480

11. MAR02269
   3-hydroxytricosanoyl-CoA → (2E)-tricosenoyl-CoA + H2O  (cytosol)
   Genes: V3C99_009505 or V3C99_017723
   Evidence: PMID 10479480

12. MAR02270
   (2E)-tricosenoyl-CoA + H+ + NADPH → NADP+ + tricosanoyl-CoA  (cytosol)
   Genes: V3C99_012046
   Evidence: PMID 10479480